Sulfate assimilation in Pantherophis guttatus

Class: Sulfur metabolism. Proteins placed by automatic annotation (unreviewed entries).

Other members. Genes: PAPSS2 (A0A6P9CEY6), PAPSS1 (A0A6P9DQM5)
